Organism: Acidiphilium rubrum. Proteins placed by automatic annotation (unreviewed entries).

Sub-pathway: thiamine phosphate from 4-amino-2-methyl-5-diphosphomethylpyrimidine and 4-methyl-5-(2-phosphoethyl)-thiazole
Step 1 of 1: thiamine phosphate synthase (EC 2.5.1.3). Genes: thiE (SAMN05421828_101157, A0A8G2CHJ3)
  4-methyl-5-(2-phosphooxyethyl)-thiazole + 4-amino-2-methyl-5-(diphosphooxymethyl)pyrimidine + H(+) = thiamine phosphate + diphosphate [RHEA:22328]
  2-(2-carboxy-4-methylthiazol-5-yl)ethyl phosphate + 4-amino-2-methyl-5-(diphosphooxymethyl)pyrimidine + 2 H(+) = thiamine phosphate + CO2 + diphosphate [RHEA:47848]
  2-[(2R,5Z)-2-carboxy-4-methylthiazol-5(2H)-ylidene]ethyl phosphate + 4-amino-2-methyl-5-(diphosphooxymethyl)pyrimidine + 2 H(+) = thiamine phosphate + CO2 + diphosphate [RHEA:47844]

Sub-pathway: thiamine diphosphate from thiamine phosphate
Step 1 of 1: thiamine-phosphate kinase (EC 2.7.4.16). Genes: thiL (SAMN05421828_104184, A0A8G2FL98)
  thiamine phosphate + ATP = thiamine diphosphate + ADP [RHEA:15913]

Not placed at a step:
Member: phosphomethylpyrimidine synthase (EC 4.1.99.17). Genes: thiC (SAMN05421828_114105, A0A8G2FLI8)
  5-amino-1-(5-phospho-beta-D-ribosyl)imidazole + S-adenosyl-L-methionine = 4-amino-2-methyl-5-(phosphooxymethyl)pyrimidine + CO + 5'-deoxyadenosine + formate + L-methionine + 3 H(+) [RHEA:24840]
Member: thiazole synthase (EC 2.8.1.10). Genes: thiG (SAMN05421828_114108, A0A8G2CLP9)
  [ThiS sulfur-carrier protein]-C-terminal-Gly-aminoethanethioate + 2-iminoacetate + 1-deoxy-D-xylulose 5-phosphate = [ThiS sulfur-carrier protein]-C-terminal Gly-Gly + 2-[(2R,5Z)-2-carboxy-4-methylthiazol-5(2H)-ylidene]ethyl phosphate + 2 H2O + H(+) [RHEA:26297]
Other members. Genes: SAMN05421828_1189 (A0A8G2CM60), SAMN05421828_114106 (A0A8G2FH52)

Pathway: thiamine diphosphate biosynthesis (cofactor biosynthesis) in Acidiphilium rubrum.
